# Protein homeostasis > ubiquitin-proteasome system > ubiquitin-fold protein conjugation > Cullin-based ubiquitylation complexes > CUL3-BTB E3 ubiquitin ligase complexes > BTB/POZ substrate adaptor activities > substate adaptor (FBL)

Organism: Daucus carota
Source: MapMan bin assignment (PLAZA 5.0)

Genes assigned to this bin (1):
- DCAR_009146

Identifier: 19.2.2.8.2.2.3
Parent bin: Protein homeostasis > ubiquitin-proteasome system > ubiquitin-fold protein conjugation > Cullin-based ubiquitylation complexes > CUL3-BTB E3 ubiquitin ligase complexes > BTB/POZ substrate adaptor activities
